Pathway: Glycine, serine and threonine metabolism - Tunturiibacter empetritectus
KEGG pathway temp00260
Organism: Tunturiibacter empetritectus (Prokaryotes > Bacteria > Acidobacteriota > Tunturiibacter)
Projected from a reference pathway through KEGG orthologs, so not all of it need apply to this organism.
Only part of this genome's gene assignments is listed here.
Class: Metabolism > Amino acid metabolism

[Glycine cleavage system (module M00621, partly present)]
1) Glycine + Lipoylprotein <=> [Protein]-S8-aminomethyldihydrolipoyllysine + CO2 (R03425, EC 1.4.4.2). Catalysed by glycine cleavage system P protein (glycine dehydrogenase) subunit 1: gcvPA (RBB75_10815).
2) [Protein]-S8-aminomethyldihydrolipoyllysine + Tetrahydrofolate <=> Dihydrolipoylprotein + 5,10-Methylenetetrahydrofolate + Ammonia (R04125, EC 2.1.2.10). Catalysed by glycine cleavage system T protein (aminomethyltransferase): gcvT (RBB75_10825).
3) Dihydrolipoylprotein => Lipoylprotein. Dihydrolipoylprotein + NAD+ <=> Lipoylprotein + NADH + H+ (R03815, EC 1.8.1.4). Catalysed by dihydrolipoyl dehydrogenase: lpdA (RBB75_07550).
4) From the substrate of step 2: Glycine + Tetrahydrofolate => Ammonia + 5,10-Methylenetetrahydrofolate. Glycine + Tetrahydrofolate + NAD+ <=> 5,10-Methylenetetrahydrofolate + Ammonia + CO2 + NADH + H+ (R01221, EC 1.4.1.27). Catalysed by glycine cleavage system P protein (glycine dehydrogenase) subunit 1: gcvPA; dihydrolipoyl dehydrogenase: lpdA; glycine cleavage system T protein (aminomethyltransferase): gcvT; glycine cleavage system H protein: gcvH (RBB75_10820).

[Further reactions]
- L-Aspartate => 4-Phospho-L-aspartate. ATP + L-Aspartate <=> ADP + 4-Phospho-L-aspartate (R00480, EC 2.7.2.4). Catalysed by aspartate kinase: lysC (RBB75_12625).
- L-Homoserine => O-Phospho-L-homoserine. ATP + L-Homoserine <=> ADP + O-Phospho-L-homoserine (R01771, EC 2.7.1.39). Catalysed by homoserine kinase: thrB (RBB75_01250).
- Glycine <=> L-Serine. 5,10-Methylenetetrahydrofolate + Glycine + H2O <=> Tetrahydrofolate + L-Serine (R00945, EC 2.1.2.1). Catalysed by glycine hydroxymethyltransferase: glyA (RBB75_07370).
- 3-Phospho-D-glycerate <=> 3-Phosphonooxypyruvate. 3-Phospho-D-glycerate + NAD+ <=> 3-Phosphonooxypyruvate + NADH + H+ (R01513, EC 1.1.1.95). Catalysed by D-3-phosphoglycerate dehydrogenase / 2-oxoglutarate reductase: serA (RBB75_05570).
- L-Threonine <=> Glycine. L-Threonine <=> Glycine + Acetaldehyde (R00751, EC 4.1.2.48). Catalysed by threonine aldolase: RBB75_16840.
- Glycine <=> L-Allothreonine. L-Allothreonine <=> Glycine + Acetaldehyde (R06171, EC 4.1.2.48). Catalysed by threonine aldolase: RBB75_16840.
- L-Threonine => L-2-Amino-3-oxobutanoic acid. L-Threonine + NAD+ <=> L-2-Amino-3-oxobutanoic acid + NADH + H+ (R01465, EC 1.1.1.103). Catalysed by threonine 3-dehydrogenase: tdh (RBB75_16535).
- L-Serine => Phosphatidylserine. CDP-diacylglycerol + L-Serine <=> CMP + Phosphatidylserine (R01800, EC 2.7.8.8). Catalysed by CDP-diacylglycerol---serine O-phosphatidyltransferase: pssA (RBB75_02715).
- L-Serine => L-Tryptophan. L-Serine + Indoleglycerol phosphate <=> L-Tryptophan + D-Glyceraldehyde 3-phosphate + H2O (R02722, EC 4.2.1.20). Catalysed by tryptophan synthase alpha chain: trpA (RBB75_09265).
- 2-Phospho-D-glycerate <=> 3-Phospho-D-glycerate (R01518, EC 5.4.2.12). Catalysed by 2,3-bisphosphoglycerate-independent phosphoglycerate mutase: gpmI (RBB75_18675).
